Tetrahydrofolate biosynthesis in Streptomyces typhae

Class: Cofactor biosynthesis. Proteins placed by automatic annotation (unreviewed entries).

Sub-pathway: 2-amino-4-hydroxy-6-hydroxymethyl-7,8-dihydropteridine diphosphate from 7,8-dihydroneopterin triphosphate
Step 3 of 4: dihydroneopterin aldolase (EC 4.1.2.25). Genes: folB (GPA10_18650, A0A6L6WYW9)
  7,8-dihydroneopterin = 6-hydroxymethyl-7,8-dihydropterin + glycolaldehyde [RHEA:10540]
Step 4 of 4: 2-amino-4-hydroxy-6-hydroxymethyldihydropteridine diphosphokinase (EC 2.7.6.3). Genes: folK (GPA10_18645, A0A6L6WZ06)
  6-hydroxymethyl-7,8-dihydropterin + ATP = (7,8-dihydropterin-6-yl)methyl diphosphate + AMP + H(+) [RHEA:11412]

Sub-pathway: 5,6,7,8-tetrahydrofolate from 7,8-dihydrofolate
Step 1 of 1: dihydrofolate reductase (EC 1.5.1.3). Genes: GPA10_12140 (A0A6L6WTU1)
  (6S)-5,6,7,8-tetrahydrofolate + NADP(+) = 7,8-dihydrofolate + NADPH + H(+) [RHEA:15009]

Not placed at a step:
Other members. Genes: folP (GPA10_00715, A0A6L6WSL0)
